Organism: Beta vulgaris
Source: MapMan bin assignment (PLAZA 5.0)

Genes assigned to this bin (2):
- EL10Ac9g23023
- EL10Ac8g20639

MapMan bin: Cell cycle organisation > cytokinesis > phragmoplast disassembly > Katanin ATP-dependent microtubule severing complex > regulatory component
Identifier: 13.4.4.2.2
Parent bin: Cell cycle organisation > cytokinesis > phragmoplast disassembly > Katanin ATP-dependent microtubule severing complex
